Regulon: ORGLA04G0177200 targets (part 11 of 15)
Species: Oryza glaberrima
Database: PlantRegMap

Genes with the motif in their promoter, continued:
ORGLA06G0082700, ORGLA06G0082900, ORGLA06G0083100, ORGLA06G0083200, ORGLA06G0083300, ORGLA06G0083400, ORGLA06G0083500, ORGLA06G0083600, ORGLA06G0083700, ORGLA06G0083800, ORGLA06G0083900, ORGLA06G0084000, ORGLA06G0084100, ORGLA06G0084200, ORGLA06G0084600, ORGLA06G0084700, ORGLA06G0084900, ORGLA06G0085000, ORGLA06G0085100, ORGLA06G0085300, ORGLA06G0085400, ORGLA06G0085500, ORGLA06G0085700, ORGLA06G0085800, ORGLA06G0086100,
ORGLA06G0086800, ORGLA06G0086900, ORGLA06G0087100, ORGLA06G0087300, ORGLA06G0087400, ORGLA06G0087500, ORGLA06G0087600, ORGLA06G0087700, ORGLA06G0087800, ORGLA06G0087900, ORGLA06G0088100, ORGLA06G0088200, ORGLA06G0088300, ORGLA06G0088400, ORGLA06G0088500, ORGLA06G0088800, ORGLA06G0088900, ORGLA06G0089000, ORGLA06G0089100, ORGLA06G0089200, ORGLA06G0089300, ORGLA06G0089600, ORGLA06G0089700, ORGLA06G0089800, ORGLA06G0089900,
ORGLA06G0090000, ORGLA06G0090200, ORGLA06G0090300, ORGLA06G0090400, ORGLA06G0090500, ORGLA06G0090600, ORGLA06G0090800, ORGLA06G0090900, ORGLA06G0091000, ORGLA06G0091300, ORGLA06G0091400, ORGLA06G0091500, ORGLA06G0091600, ORGLA06G0091900, ORGLA06G0092200, ORGLA06G0092400, ORGLA06G0092600, ORGLA06G0092700, ORGLA06G0092800, ORGLA06G0093000, ORGLA06G0093100, ORGLA06G0093300, ORGLA06G0093500, ORGLA06G0093600, ORGLA06G0093700,
ORGLA06G0093800, ORGLA06G0093900, ORGLA06G0094000, ORGLA06G0094300, ORGLA06G0094700, ORGLA06G0094800, ORGLA06G0094900, ORGLA06G0095000, ORGLA06G0095100, ORGLA06G0095200, ORGLA06G0095300, ORGLA06G0095500, ORGLA06G0095600, ORGLA06G0095900, ORGLA06G0096000, ORGLA06G0096100, ORGLA06G0096200, ORGLA06G0096400, ORGLA06G0096800, ORGLA06G0097300, ORGLA06G0097400, ORGLA06G0097800, ORGLA06G0098100, ORGLA06G0098300, ORGLA06G0098800,
ORGLA06G0099300, ORGLA06G0099400, ORGLA06G0099600, ORGLA06G0099700, ORGLA06G0099800, ORGLA06G0100600, ORGLA06G0100800, ORGLA06G0101200, ORGLA06G0101500, ORGLA06G0101600, ORGLA06G0101700, ORGLA06G0101900, ORGLA06G0102100, ORGLA06G0102200, ORGLA06G0102500, ORGLA06G0102600, ORGLA06G0102800, ORGLA06G0102900, ORGLA06G0103000, ORGLA06G0103100, ORGLA06G0103200, ORGLA06G0103300, ORGLA06G0103500, ORGLA06G0103600, ORGLA06G0103700,
ORGLA06G0103800, ORGLA06G0103900, ORGLA06G0104000, ORGLA06G0104300, ORGLA06G0104400, ORGLA06G0104700, ORGLA06G0104800, ORGLA06G0105100, ORGLA06G0105500, ORGLA06G0105600, ORGLA06G0106000, ORGLA06G0106500, ORGLA06G0106600, ORGLA06G0107100, ORGLA06G0107200, ORGLA06G0107500, ORGLA06G0107800, ORGLA06G0107900, ORGLA06G0108000, ORGLA06G0108100, ORGLA06G0108200, ORGLA06G0108400, ORGLA06G0108800, ORGLA06G0108900, ORGLA06G0109100,
ORGLA06G0109300, ORGLA06G0109500, ORGLA06G0109700, ORGLA06G0109800, ORGLA06G0109900, ORGLA06G0110100, ORGLA06G0110300, ORGLA06G0110400, ORGLA06G0110500, ORGLA06G0110600, ORGLA06G0110800, ORGLA06G0110900, ORGLA06G0111300, ORGLA06G0111600, ORGLA06G0111900, ORGLA06G0112000, ORGLA06G0112200, ORGLA06G0112300, ORGLA06G0112500, ORGLA06G0112700, ORGLA06G0112900, ORGLA06G0113000, ORGLA06G0114200, ORGLA06G0115200, ORGLA06G0115400,
ORGLA06G0116200, ORGLA06G0116800, ORGLA06G0117000, ORGLA06G0117100, ORGLA06G0117500, ORGLA06G0117600, ORGLA06G0117800, ORGLA06G0117900, ORGLA06G0118000, ORGLA06G0118100, ORGLA06G0118200, ORGLA06G0118300, ORGLA06G0118400, ORGLA06G0118500, ORGLA06G0118600, ORGLA06G0118800, ORGLA06G0118900, ORGLA06G0119300, ORGLA06G0119500, ORGLA06G0119600, ORGLA06G0120100, ORGLA06G0120200, ORGLA06G0120400, ORGLA06G0120500, ORGLA06G0120800,
ORGLA06G0120900, ORGLA06G0121000, ORGLA06G0121500, ORGLA06G0121600, ORGLA06G0121800, ORGLA06G0122000, ORGLA06G0122100, ORGLA06G0122200, ORGLA06G0122400, ORGLA06G0122500, ORGLA06G0122600, ORGLA06G0122800, ORGLA06G0123100, ORGLA06G0123500, ORGLA06G0123700, ORGLA06G0123900, ORGLA06G0124200, ORGLA06G0124400, ORGLA06G0124600, ORGLA06G0124800, ORGLA06G0124900, ORGLA06G0125000, ORGLA06G0125300, ORGLA06G0125400, ORGLA06G0126100,
ORGLA06G0126600, ORGLA06G0127200, ORGLA06G0127400, ORGLA06G0127600, ORGLA06G0127700, ORGLA06G0127900, ORGLA06G0128000, ORGLA06G0128300, ORGLA06G0128400, ORGLA06G0128600, ORGLA06G0128800, ORGLA06G0129000, ORGLA06G0129100, ORGLA06G0129700, ORGLA06G0130000, ORGLA06G0130300, ORGLA06G0130500, ORGLA06G0130600, ORGLA06G0131000, ORGLA06G0131100, ORGLA06G0131300, ORGLA06G0131400, ORGLA06G0131600, ORGLA06G0131700, ORGLA06G0131900,
ORGLA06G0132400, ORGLA06G0132500, ORGLA06G0132800, ORGLA06G0132900, ORGLA06G0133000, ORGLA06G0133200, ORGLA06G0133400, ORGLA06G0133700, ORGLA06G0134000, ORGLA06G0134200, ORGLA06G0134400, ORGLA06G0134500, ORGLA06G0134600, ORGLA06G0134700, ORGLA06G0134800, ORGLA06G0134900, ORGLA06G0135300, ORGLA06G0135400, ORGLA06G0135500, ORGLA06G0135600, ORGLA06G0135700, ORGLA06G0135800, ORGLA06G0135900, ORGLA06G0136100, ORGLA06G0136400,
ORGLA06G0136700, ORGLA06G0136800, ORGLA06G0137000, ORGLA06G0137100, ORGLA06G0137400, ORGLA06G0137900, ORGLA06G0138500, ORGLA06G0138700, ORGLA06G0138900, ORGLA06G0139200, ORGLA06G0139400, ORGLA06G0139500, ORGLA06G0139600, ORGLA06G0139700, ORGLA06G0139900, ORGLA06G0140000, ORGLA06G0140200, ORGLA06G0140300, ORGLA06G0140400, ORGLA06G0140700, ORGLA06G0140800, ORGLA06G0140900, ORGLA06G0141900, ORGLA06G0142200, ORGLA06G0142600,
ORGLA06G0142900, ORGLA06G0143000, ORGLA06G0143100, ORGLA06G0143400, ORGLA06G0144000, ORGLA06G0144200, ORGLA06G0144300, ORGLA06G0144400, ORGLA06G0144500, ORGLA06G0144600, ORGLA06G0144800, ORGLA06G0145000, ORGLA06G0145200, ORGLA06G0145300, ORGLA06G0145400, ORGLA06G0145500, ORGLA06G0145600, ORGLA06G0145700, ORGLA06G0145900, ORGLA06G0146000, ORGLA06G0146300, ORGLA06G0146600, ORGLA06G0146700, ORGLA06G0146800, ORGLA06G0146900,
ORGLA06G0147000, ORGLA06G0147100, ORGLA06G0147400, ORGLA06G0147500, ORGLA06G0147800, ORGLA06G0148200, ORGLA06G0148700, ORGLA06G0149000, ORGLA06G0149100, ORGLA06G0149400, ORGLA06G0149600, ORGLA06G0150200, ORGLA06G0150400, ORGLA06G0150600, ORGLA06G0150700, ORGLA06G0150900, ORGLA06G0151000, ORGLA06G0151200, ORGLA06G0151300, ORGLA06G0151600, ORGLA06G0151700, ORGLA06G0151800, ORGLA06G0152000, ORGLA06G0152100, ORGLA06G0152200,
ORGLA06G0152300, ORGLA06G0152400, ORGLA06G0152500, ORGLA06G0152600, ORGLA06G0152700, ORGLA06G0152800, ORGLA06G0152900, ORGLA06G0153000, ORGLA06G0153500, ORGLA06G0153600, ORGLA06G0154000, ORGLA06G0154300, ORGLA06G0154400, ORGLA06G0154600, ORGLA06G0154700, ORGLA06G0154800, ORGLA06G0154900, ORGLA06G0155300, ORGLA06G0155500, ORGLA06G0155600, ORGLA06G0155700, ORGLA06G0155800, ORGLA06G0156200, ORGLA06G0156300, ORGLA06G0156400,
ORGLA06G0156500, ORGLA06G0156600, ORGLA06G0156700, ORGLA06G0156900, ORGLA06G0157200, ORGLA06G0157300, ORGLA06G0157400, ORGLA06G0157500, ORGLA06G0157800, ORGLA06G0157900, ORGLA06G0158000, ORGLA06G0158500, ORGLA06G0158600, ORGLA06G0158800, ORGLA06G0158900, ORGLA06G0159000, ORGLA06G0159100, ORGLA06G0159200, ORGLA06G0159500, ORGLA06G0160200, ORGLA06G0160300, ORGLA06G0160700, ORGLA06G0161400, ORGLA06G0161500, ORGLA06G0161700,
ORGLA06G0161800, ORGLA06G0162000, ORGLA06G0162200, ORGLA06G0162400, ORGLA06G0163500, ORGLA06G0163600, ORGLA06G0163700, ORGLA06G0163800, ORGLA06G0164000, ORGLA06G0164100, ORGLA06G0164300, ORGLA06G0164800, ORGLA06G0165000, ORGLA06G0165300, ORGLA06G0165500, ORGLA06G0165600, ORGLA06G0165800, ORGLA06G0165900, ORGLA06G0166000, ORGLA06G0166100, ORGLA06G0166200, ORGLA06G0166300, ORGLA06G0166400, ORGLA06G0166500, ORGLA06G0166600,
ORGLA06G0166700, ORGLA06G0166800, ORGLA06G0166900, ORGLA06G0167000, ORGLA06G0167200, ORGLA06G0167400, ORGLA06G0167500, ORGLA06G0167600, ORGLA06G0167700, ORGLA06G0167800, ORGLA06G0168300, ORGLA06G0168400, ORGLA06G0168500, ORGLA06G0168600, ORGLA06G0168700, ORGLA06G0168800, ORGLA06G0169200, ORGLA06G0169300, ORGLA06G0169500, ORGLA06G0169600, ORGLA06G0169700, ORGLA06G0169800, ORGLA06G0170000, ORGLA06G0170100, ORGLA06G0170200,
ORGLA06G0170300, ORGLA06G0170500, ORGLA06G0170600, ORGLA06G0170700, ORGLA06G0171200, ORGLA06G0171600, ORGLA06G0171700, ORGLA06G0171800, ORGLA06G0171900, ORGLA06G0172000, ORGLA06G0172500, ORGLA06G0172700, ORGLA06G0172800, ORGLA06G0173400, ORGLA06G0174100, ORGLA06G0174200, ORGLA06G0174300, ORGLA06G0174400, ORGLA06G0174500, ORGLA06G0174600, ORGLA06G0174700, ORGLA06G0174800, ORGLA06G0175100, ORGLA06G0175400, ORGLA06G0175600,
ORGLA06G0175700, ORGLA06G0175800, ORGLA06G0175900, ORGLA06G0176000, ORGLA06G0176100, ORGLA06G0176300, ORGLA06G0176400, ORGLA06G0176700, ORGLA06G0176900, ORGLA06G0177100, ORGLA06G0177200, ORGLA06G0177300, ORGLA06G0177400, ORGLA06G0177500, ORGLA06G0177700, ORGLA06G0177800, ORGLA06G0177900, ORGLA06G0178000, ORGLA06G0178100, ORGLA06G0178200, ORGLA06G0178500, ORGLA06G0178600, ORGLA06G0179000, ORGLA06G0179100, ORGLA06G0179400,
ORGLA06G0179500, ORGLA06G0179700, ORGLA06G0179800, ORGLA06G0179900, ORGLA06G0180000, ORGLA06G0180200, ORGLA06G0180300, ORGLA06G0180600, ORGLA06G0180700, ORGLA06G0180900, ORGLA06G0181200, ORGLA06G0181400, ORGLA06G0181700, ORGLA06G0181800, ORGLA06G0181900, ORGLA06G0182000, ORGLA06G0182200, ORGLA06G0182300, ORGLA06G0182400, ORGLA06G0182600, ORGLA06G0182800, ORGLA06G0182900, ORGLA06G0183200, ORGLA06G0183300, ORGLA06G0183400,
ORGLA06G0183600, ORGLA06G0183700, ORGLA06G0183800, ORGLA06G0183900, ORGLA06G0184000, ORGLA06G0184100, ORGLA06G0184300, ORGLA06G0184500, ORGLA06G0184600, ORGLA06G0184700, ORGLA06G0184800, ORGLA06G0184900, ORGLA06G0185100, ORGLA06G0185200, ORGLA06G0185700, ORGLA06G0185800, ORGLA06G0185900, ORGLA06G0186100, ORGLA06G0186200, ORGLA06G0186400, ORGLA06G0186600, ORGLA06G0186800, ORGLA06G0187000, ORGLA06G0187100, ORGLA06G0187200,
ORGLA06G0187400, ORGLA06G0187600, ORGLA06G0187700, ORGLA06G0187800, ORGLA06G0188000, ORGLA06G0188100, ORGLA06G0188300, ORGLA06G0188400, ORGLA06G0188600, ORGLA06G0188700, ORGLA06G0188900, ORGLA06G0189000, ORGLA06G0189100, ORGLA06G0189400, ORGLA06G0189500, ORGLA06G0189600, ORGLA06G0189700, ORGLA06G0189800, ORGLA06G0189900, ORGLA06G0190000, ORGLA06G0190100, ORGLA06G0190300, ORGLA06G0190700, ORGLA06G0190800, ORGLA06G0191000,
ORGLA06G0191400, ORGLA06G0191500, ORGLA06G0191600, ORGLA06G0191700, ORGLA06G0191900, ORGLA06G0192000, ORGLA06G0192200, ORGLA06G0192300, ORGLA06G0192400, ORGLA06G0192500, ORGLA06G0192600, ORGLA06G0192700, ORGLA06G0192900, ORGLA06G0193000, ORGLA06G0193100, ORGLA06G0193200, ORGLA06G0193300, ORGLA06G0193400, ORGLA06G0193500, ORGLA06G0194300, ORGLA06G0194700, ORGLA06G0194800, ORGLA06G0195100, ORGLA06G0195200, ORGLA06G0195300,
ORGLA06G0195400, ORGLA06G0195500, ORGLA06G0195600, ORGLA06G0195700, ORGLA06G0195900, ORGLA06G0196100, ORGLA06G0196200, ORGLA06G0196300, ORGLA06G0196400, ORGLA06G0196500, ORGLA06G0196600, ORGLA06G0196800, ORGLA06G0196900, ORGLA06G0197000, ORGLA06G0197100, ORGLA06G0197300, ORGLA06G0197400, ORGLA06G0197500, ORGLA06G0197600, ORGLA06G0197800, ORGLA06G0198000, ORGLA06G0198100, ORGLA06G0198200, ORGLA06G0198700, ORGLA06G0198800,
ORGLA06G0199400, ORGLA06G0199500, ORGLA06G0199600, ORGLA06G0199900, ORGLA06G0200100, ORGLA06G0200200, ORGLA06G0200300, ORGLA06G0200400, ORGLA06G0200500, ORGLA06G0200600, ORGLA06G0200700, ORGLA06G0200900, ORGLA06G0201000, ORGLA06G0201200, ORGLA06G0201500, ORGLA06G0201600, ORGLA06G0201800, ORGLA06G0201900, ORGLA06G0202000, ORGLA06G0202100, ORGLA06G0202200, ORGLA06G0202400, ORGLA06G0202600, ORGLA06G0202700, ORGLA06G0203500,
ORGLA06G0203700, ORGLA06G0203900, ORGLA06G0204000, ORGLA06G0204600, ORGLA06G0204800, ORGLA06G0204900, ORGLA06G0205100, ORGLA06G0205200, ORGLA06G0205300, ORGLA06G0205400, ORGLA06G0205500, ORGLA06G0205700, ORGLA06G0206300, ORGLA06G0207500, ORGLA06G0207600, ORGLA06G0207700, ORGLA06G0207900, ORGLA06G0208000, ORGLA06G0208300, ORGLA06G0208600, ORGLA06G0208700, ORGLA06G0208900, ORGLA06G0209000, ORGLA06G0209100, ORGLA06G0209300,
ORGLA06G0209400, ORGLA06G0209600, ORGLA06G0209700, ORGLA06G0209800, ORGLA06G0210000, ORGLA06G0210100, ORGLA06G0210300, ORGLA06G0210500, ORGLA06G0210600, ORGLA06G0210700, ORGLA06G0210800, ORGLA06G0210900, ORGLA06G0211000, ORGLA06G0211200, ORGLA06G0211300, ORGLA06G0211700, ORGLA06G0211800, ORGLA06G0212000, ORGLA06G0212100, ORGLA06G0212200, ORGLA06G0212300, ORGLA06G0212400, ORGLA06G0212500, ORGLA06G0212800, ORGLA06G0212900,
ORGLA06G0213100, ORGLA06G0213900, ORGLA06G0214200, ORGLA06G0214300, ORGLA06G0214500, ORGLA06G0214800, ORGLA06G0214900, ORGLA06G0215000, ORGLA06G0215100, ORGLA06G0215300, ORGLA06G0215500, ORGLA06G0215600, ORGLA06G0216100, ORGLA06G0216500, ORGLA06G0216700, ORGLA06G0216800, ORGLA06G0216900, ORGLA06G0217100, ORGLA06G0217200, ORGLA06G0217300, ORGLA06G0217400, ORGLA06G0217700, ORGLA06G0218000, ORGLA06G0218200, ORGLA06G0218300,
ORGLA06G0218600, ORGLA06G0218700, ORGLA06G0218800, ORGLA06G0219000, ORGLA06G0219400, ORGLA06G0219500, ORGLA06G0219700, ORGLA06G0219800, ORGLA06G0220000, ORGLA06G0220200, ORGLA06G0220500, ORGLA06G0220700, ORGLA06G0220800, ORGLA06G0221200, ORGLA06G0221300, ORGLA06G0221500, ORGLA06G0221700, ORGLA06G0221800, ORGLA06G0221900, ORGLA06G0222000, ORGLA06G0222400, ORGLA06G0222500, ORGLA06G0222800, ORGLA06G0222900, ORGLA06G0223000,
ORGLA06G0223400, ORGLA06G0223600, ORGLA06G0223700, ORGLA06G0223800, ORGLA06G0223900, ORGLA06G0224000, ORGLA06G0224200, ORGLA06G0224300, ORGLA06G0224400, ORGLA06G0225000, ORGLA06G0225200, ORGLA06G0225900, ORGLA06G0226000, ORGLA06G0226300, ORGLA06G0226400, ORGLA06G0226500, ORGLA06G0226600, ORGLA06G0226700, ORGLA06G0226900, ORGLA06G0227000, ORGLA06G0227100, ORGLA06G0227300, ORGLA06G0227400, ORGLA06G0227500, ORGLA06G0227600,
ORGLA06G0227800, ORGLA06G0228000, ORGLA06G0228100, ORGLA06G0228300, ORGLA06G0228400, ORGLA06G0228500, ORGLA06G0228600, ORGLA06G0228700, ORGLA06G0228800, ORGLA06G0228900, ORGLA06G0229000, ORGLA06G0229100, ORGLA06G0229200, ORGLA06G0229400, ORGLA06G0229500, ORGLA06G0229600, ORGLA06G0229700, ORGLA06G0229800, ORGLA06G0230100, ORGLA06G0230200, ORGLA06G0230300, ORGLA06G0230400, ORGLA06G0230500, ORGLA06G0230600, ORGLA06G0230800,
ORGLA06G0230900, ORGLA06G0231000, ORGLA06G0231100, ORGLA06G0231200, ORGLA06G0231400, ORGLA06G0231500, ORGLA06G0231700, ORGLA06G0231800, ORGLA06G0232000, ORGLA06G0232100, ORGLA06G0232400, ORGLA06G0232500, ORGLA06G0232900, ORGLA06G0233000, ORGLA06G0233500, ORGLA06G0233600, ORGLA06G0233700, ORGLA06G0233900, ORGLA06G0234000, ORGLA06G0234100, ORGLA06G0234200, ORGLA06G0234400, ORGLA06G0234500, ORGLA06G0234600, ORGLA06G0234700,
ORGLA06G0235000, ORGLA06G0235100, ORGLA06G0235200, ORGLA06G0235400, ORGLA06G0235500, ORGLA06G0235600, ORGLA06G0235800, ORGLA06G0236000, ORGLA06G0236100, ORGLA06G0236200, ORGLA06G0236400, ORGLA06G0236600, ORGLA06G0236700, ORGLA06G0236900, ORGLA06G0237000, ORGLA06G0237400, ORGLA06G0237500, ORGLA06G0237700, ORGLA06G0237900, ORGLA06G0238200, ORGLA06G0238500, ORGLA06G0238600, ORGLA06G0238700, ORGLA06G0239100, ORGLA06G0239400,
ORGLA06G0239500, ORGLA06G0239600, ORGLA06G0240400, ORGLA06G0240700, ORGLA06G0240900, ORGLA06G0241100, ORGLA06G0241500, ORGLA06G0242200, ORGLA06G0242400, ORGLA06G0242700, ORGLA06G0242800, ORGLA06G0243000, ORGLA06G0243700, ORGLA06G0243800, ORGLA06G0244800, ORGLA06G0245500, ORGLA06G0245700, ORGLA06G0245900, ORGLA06G0246300, ORGLA06G0247400, ORGLA06G0247800, ORGLA06G0248000, ORGLA06G0248600, ORGLA06G0248700, ORGLA06G0249400,
ORGLA06G0249700, ORGLA06G0250200, ORGLA06G0250300, ORGLA06G0250500, ORGLA06G0251100, ORGLA06G0251600, ORGLA06G0251700, ORGLA06G0251800, ORGLA06G0252400, ORGLA06G0252700, ORGLA06G0252900, ORGLA06G0253000, ORGLA06G0253100, ORGLA06G0253400, ORGLA06G0253700, ORGLA06G0254000, ORGLA06G0254800, ORGLA06G0254900, ORGLA06G0255200, ORGLA06G0255600, ORGLA06G0255900, ORGLA06G0256200, ORGLA06G0256300, ORGLA06G0256500, ORGLA06G0257000,
ORGLA06G0257200, ORGLA06G0257300, ORGLA06G0257400, ORGLA06G0257500, ORGLA06G0257600, ORGLA06G0258000, ORGLA06G0258100, ORGLA06G0261100, ORGLA06G0264000, ORGLA06G0264100, ORGLA06G0264700, ORGLA06G0264800, ORGLA06G0265200, ORGLA06G0265300, ORGLA06G0265400, ORGLA06G0265500, ORGLA06G0265600, ORGLA06G0265700, ORGLA06G0265800, ORGLA06G0272200, ORGLA06G0272500, ORGLA06G0272700, ORGLA06G0272900, ORGLA06G0273000, ORGLA06G0273100,
ORGLA06G0273500, ORGLA06G0273600, ORGLA06G0274500, ORGLA06G0274700, ORGLA06G0274800, ORGLA06G0274900, ORGLA06G0275900, ORGLA06G0276200, ORGLA06G0276500, ORGLA06G0276800, ORGLA06G0276900, ORGLA06G0277200, ORGLA06G0277300, ORGLA06G0277400, ORGLA06G0277800, ORGLA06G0278000, ORGLA06G0278200, ORGLA06G0278800, ORGLA06G0278900, ORGLA06G0279000, ORGLA06G0279200, ORGLA06G0279700, ORGLA06G0280000, ORGLA06G0280100, ORGLA06G0280200,
ORGLA06G0280500, ORGLA06G0280600, ORGLA06G0280800, ORGLA06G0281300, ORGLA06G0281400, ORGLA06G0281600, ORGLA06G0281800, ORGLA06G0281900, ORGLA06G0282100, ORGLA06G0282200, ORGLA06G0282300, ORGLA06G0282400, ORGLA06G0283100, ORGLA06G0283200, ORGLA06G0283400, ORGLA06G0284200, ORGLA06G0284500, ORGLA06G0284800, ORGLA06G0284900, ORGLA06G0285700, ORGLA06G0285800, ORGLA06G0285900, ORGLA06G0286100, ORGLA06G0286200, ORGLA06G0286300,
ORGLA06G0286400, ORGLA06G0286500, ORGLA06G0286600, ORGLA06G0286700, ORGLA06G0286800, ORGLA06G0286900, ORGLA06G0287000, ORGLA06G0287100, ORGLA06G0287200, ORGLA06G0287300, ORGLA06G0287400, ORGLA06G0287500, ORGLA06G0287800, ORGLA06G0288000, ORGLA06G0288100, ORGLA06G0288200, ORGLA06G0288300, ORGLA06G0288400, ORGLA06G0288500, ORGLA06G0288800, ORGLA06G0288900, ORGLA06G0289000, ORGLA06G0289200, ORGLA06G0289300, ORGLA06G0289500,
ORGLA06G0289800, ORGLA06G0289900, ORGLA06G0290000, ORGLA06G0290100, ORGLA06G0290300, ORGLA06G0290400, ORGLA06G0291000, ORGLA06G0291300, ORGLA06G0291500, ORGLA06G0291900, ORGLA06G0292100, ORGLA06G0292200, ORGLA06G0292400, ORGLA06G0292900, ORGLA06G0293000, ORGLA06G0293700, ORGLA06G0293800, ORGLA06G0293900, ORGLA06G0294000, ORGLA06G0294200, ORGLA06G0294300, ORGLA06G0294600, ORGLA06G0294700, ORGLA06G0294800, ORGLA06G0294900,
ORGLA06G0295100, ORGLA06G0295300, ORGLA06G0295400, ORGLA06G0295600, ORGLA06G0296100, ORGLA06G0296600, ORGLA06G0296800, ORGLA06G0297100, ORGLA06G0297300, ORGLA06G0297400, ORGLA06G0297600, ORGLA06G0297800, ORGLA06G0298000, ORGLA06G0298400, ORGLA06G0298500, ORGLA06G0298600, ORGLA06G0299000, ORGLA06G0299500, ORGLA06G0300800, ORGLA06G0301000, ORGLA06G0301600, ORGLA06G0301700, ORGLA06G0302100, ORGLA07G0000100, ORGLA07G0000200,
ORGLA07G0000300, ORGLA07G0000400, ORGLA07G0000700, ORGLA07G0000900, ORGLA07G0001100, ORGLA07G0001200, ORGLA07G0001300, ORGLA07G0001500, ORGLA07G0001600, ORGLA07G0001800, ORGLA07G0002000, ORGLA07G0002200, ORGLA07G0002300, ORGLA07G0002400, ORGLA07G0002600, ORGLA07G0003000, ORGLA07G0003100, ORGLA07G0003200, ORGLA07G0003300, ORGLA07G0003400, ORGLA07G0003500, ORGLA07G0003600, ORGLA07G0004100, ORGLA07G0004300, ORGLA07G0004600,
ORGLA07G0004800, ORGLA07G0004900, ORGLA07G0005100, ORGLA07G0005400, ORGLA07G0005500, ORGLA07G0005600, ORGLA07G0005700, ORGLA07G0005800, ORGLA07G0006000, ORGLA07G0006200, ORGLA07G0006400, ORGLA07G0006500, ORGLA07G0006600, ORGLA07G0006700, ORGLA07G0006900, ORGLA07G0007300, ORGLA07G0007400, ORGLA07G0007500, ORGLA07G0007600, ORGLA07G0007700, ORGLA07G0007800, ORGLA07G0007900, ORGLA07G0008000, ORGLA07G0008200, ORGLA07G0008300,
ORGLA07G0008400, ORGLA07G0008500, ORGLA07G0008600, ORGLA07G0008700, ORGLA07G0008800, ORGLA07G0009100, ORGLA07G0009300, ORGLA07G0009400, ORGLA07G0009600, ORGLA07G0009700, ORGLA07G0009900, ORGLA07G0010600, ORGLA07G0010700, ORGLA07G0010800, ORGLA07G0011400, ORGLA07G0011700, ORGLA07G0011800, ORGLA07G0011900, ORGLA07G0012200, ORGLA07G0012700, ORGLA07G0012900, ORGLA07G0013100, ORGLA07G0013300, ORGLA07G0014900, ORGLA07G0015000,
ORGLA07G0015100, ORGLA07G0015200, ORGLA07G0015500, ORGLA07G0015600, ORGLA07G0015700, ORGLA07G0015800, ORGLA07G0015900, ORGLA07G0016100, ORGLA07G0016300, ORGLA07G0016400, ORGLA07G0016500, ORGLA07G0016600, ORGLA07G0016700, ORGLA07G0016800, ORGLA07G0016900, ORGLA07G0017000, ORGLA07G0017100, ORGLA07G0017200, ORGLA07G0017300, ORGLA07G0019200, ORGLA07G0019500, ORGLA07G0019600, ORGLA07G0019700, ORGLA07G0019900, ORGLA07G0020000,
ORGLA07G0020100, ORGLA07G0020300, ORGLA07G0020400, ORGLA07G0020500, ORGLA07G0020600, ORGLA07G0020800, ORGLA07G0021100, ORGLA07G0021300, ORGLA07G0021600, ORGLA07G0021700, ORGLA07G0021800, ORGLA07G0022300, ORGLA07G0022400, ORGLA07G0023300, ORGLA07G0023400, ORGLA07G0023500, ORGLA07G0023600, ORGLA07G0023900, ORGLA07G0024000, ORGLA07G0024100, ORGLA07G0024300, ORGLA07G0024400, ORGLA07G0024500, ORGLA07G0024600, ORGLA07G0024800,
ORGLA07G0024900, ORGLA07G0025000, ORGLA07G0025100, ORGLA07G0025300, ORGLA07G0025700, ORGLA07G0025800, ORGLA07G0025900, ORGLA07G0026000, ORGLA07G0026300, ORGLA07G0026400, ORGLA07G0027000, ORGLA07G0027200, ORGLA07G0027300, ORGLA07G0027400, ORGLA07G0027500, ORGLA07G0027600, ORGLA07G0027800, ORGLA07G0027900, ORGLA07G0028300, ORGLA07G0028400, ORGLA07G0028500, ORGLA07G0028700, ORGLA07G0028800, ORGLA07G0028900, ORGLA07G0029100,
ORGLA07G0029200, ORGLA07G0029500, ORGLA07G0029600, ORGLA07G0029700, ORGLA07G0029800, ORGLA07G0029900, ORGLA07G0030000, ORGLA07G0030100, ORGLA07G0030500, ORGLA07G0030700, ORGLA07G0030800, ORGLA07G0030900, ORGLA07G0031000, ORGLA07G0031300, ORGLA07G0031400, ORGLA07G0031500, ORGLA07G0031600, ORGLA07G0031700, ORGLA07G0032200, ORGLA07G0032300, ORGLA07G0032400, ORGLA07G0032600, ORGLA07G0032700, ORGLA07G0032800, ORGLA07G0032900,
ORGLA07G0033000, ORGLA07G0033100, ORGLA07G0033200, ORGLA07G0033300, ORGLA07G0033400, ORGLA07G0033500, ORGLA07G0033600, ORGLA07G0033700, ORGLA07G0033800, ORGLA07G0034000, ORGLA07G0034300, ORGLA07G0034500, ORGLA07G0034600, ORGLA07G0034800, ORGLA07G0034900, ORGLA07G0035000, ORGLA07G0035100, ORGLA07G0035300, ORGLA07G0035400, ORGLA07G0035500, ORGLA07G0035800, ORGLA07G0035900, ORGLA07G0036000, ORGLA07G0036100, ORGLA07G0036200,
ORGLA07G0036400, ORGLA07G0036500, ORGLA07G0036700, ORGLA07G0036900, ORGLA07G0037000, ORGLA07G0037200, ORGLA07G0037500, ORGLA07G0037600, ORGLA07G0037700, ORGLA07G0037900, ORGLA07G0038000, ORGLA07G0038200, ORGLA07G0038300, ORGLA07G0038500, ORGLA07G0038700, ORGLA07G0038800, ORGLA07G0038900, ORGLA07G0039000, ORGLA07G0039300, ORGLA07G0039400, ORGLA07G0039600, ORGLA07G0039700, ORGLA07G0039900, ORGLA07G0040000, ORGLA07G0040100,
ORGLA07G0040200, ORGLA07G0040300, ORGLA07G0040400, ORGLA07G0040500, ORGLA07G0040700, ORGLA07G0040800, ORGLA07G0041000, ORGLA07G0041100, ORGLA07G0041200, ORGLA07G0041300, ORGLA07G0041400, ORGLA07G0041600, ORGLA07G0041700, ORGLA07G0041900, ORGLA07G0042000, ORGLA07G0042100, ORGLA07G0042200, ORGLA07G0042300, ORGLA07G0042400, ORGLA07G0042500, ORGLA07G0042600, ORGLA07G0042700, ORGLA07G0042800, ORGLA07G0042900, ORGLA07G0043100,
ORGLA07G0043300, ORGLA07G0043500, ORGLA07G0043600, ORGLA07G0043700, ORGLA07G0043800, ORGLA07G0044000, ORGLA07G0044100, ORGLA07G0044200, ORGLA07G0044300, ORGLA07G0044400, ORGLA07G0044500, ORGLA07G0044700, ORGLA07G0044800, ORGLA07G0045100, ORGLA07G0045200, ORGLA07G0045300, ORGLA07G0045500, ORGLA07G0045600, ORGLA07G0045900, ORGLA07G0046000, ORGLA07G0046100, ORGLA07G0046400, ORGLA07G0046600, ORGLA07G0046700, ORGLA07G0047000,
ORGLA07G0047100, ORGLA07G0047200, ORGLA07G0047300, ORGLA07G0047400, ORGLA07G0047500, ORGLA07G0047600, ORGLA07G0047700, ORGLA07G0047800, ORGLA07G0047900, ORGLA07G0048000, ORGLA07G0048100, ORGLA07G0048200, ORGLA07G0048300, ORGLA07G0048600, ORGLA07G0048800, ORGLA07G0048900, ORGLA07G0049200, ORGLA07G0049300, ORGLA07G0049400, ORGLA07G0049500, ORGLA07G0049600, ORGLA07G0049900, ORGLA07G0050000, ORGLA07G0050100, ORGLA07G0050300,
ORGLA07G0050400, ORGLA07G0050500, ORGLA07G0050600, ORGLA07G0050700, ORGLA07G0050800, ORGLA07G0050900, ORGLA07G0051100, ORGLA07G0051400, ORGLA07G0051500, ORGLA07G0051600, ORGLA07G0051700, ORGLA07G0051900, ORGLA07G0052100, ORGLA07G0052200, ORGLA07G0052300, ORGLA07G0052400, ORGLA07G0052500, ORGLA07G0052600, ORGLA07G0052700, ORGLA07G0053100, ORGLA07G0053200, ORGLA07G0053300, ORGLA07G0053500, ORGLA07G0053600, ORGLA07G0053800,
ORGLA07G0054200, ORGLA07G0054300, ORGLA07G0054400, ORGLA07G0054600, ORGLA07G0054700, ORGLA07G0054800, ORGLA07G0054900, ORGLA07G0055000, ORGLA07G0055200, ORGLA07G0055500, ORGLA07G0055600, ORGLA07G0055700, ORGLA07G0055800, ORGLA07G0055900, ORGLA07G0056000, ORGLA07G0056300, ORGLA07G0056400, ORGLA07G0056500, ORGLA07G0056600, ORGLA07G0056700, ORGLA07G0056900, ORGLA07G0057400, ORGLA07G0057600, ORGLA07G0057900, ORGLA07G0058100,
ORGLA07G0058200, ORGLA07G0058300, ORGLA07G0058500, ORGLA07G0059000, ORGLA07G0059400, ORGLA07G0059700, ORGLA07G0059800, ORGLA07G0059900, ORGLA07G0060100, ORGLA07G0060200, ORGLA07G0060300, ORGLA07G0060400, ORGLA07G0060500, ORGLA07G0060900, ORGLA07G0061400, ORGLA07G0061600, ORGLA07G0061700, ORGLA07G0062400, ORGLA07G0062700, ORGLA07G0063000, ORGLA07G0063100, ORGLA07G0063400, ORGLA07G0063500, ORGLA07G0063900, ORGLA07G0064000,
ORGLA07G0064200, ORGLA07G0064300, ORGLA07G0064400, ORGLA07G0064500, ORGLA07G0064800, ORGLA07G0065000, ORGLA07G0065200, ORGLA07G0065600, ORGLA07G0065800, ORGLA07G0065900, ORGLA07G0066300, ORGLA07G0066400, ORGLA07G0066500, ORGLA07G0066600, ORGLA07G0066700, ORGLA07G0066800, ORGLA07G0066900, ORGLA07G0067000, ORGLA07G0067200, ORGLA07G0067300, ORGLA07G0067600, ORGLA07G0067700, ORGLA07G0067800, ORGLA07G0067900, ORGLA07G0068300,
ORGLA07G0068500, ORGLA07G0068600, ORGLA07G0068700, ORGLA07G0068900, ORGLA07G0069100, ORGLA07G0069300, ORGLA07G0069800, ORGLA07G0070000, ORGLA07G0070400, ORGLA07G0070500, ORGLA07G0070700, ORGLA07G0070800, ORGLA07G0070900, ORGLA07G0071000, ORGLA07G0071100, ORGLA07G0071200, ORGLA07G0071300, ORGLA07G0071400, ORGLA07G0071500, ORGLA07G0071700, ORGLA07G0071900, ORGLA07G0072000, ORGLA07G0072100, ORGLA07G0072200, ORGLA07G0072400,
ORGLA07G0072500, ORGLA07G0072600, ORGLA07G0072700, ORGLA07G0072900, ORGLA07G0073400, ORGLA07G0073500, ORGLA07G0073800, ORGLA07G0074000, ORGLA07G0074100, ORGLA07G0074300, ORGLA07G0074400, ORGLA07G0074600, ORGLA07G0074800, ORGLA07G0074900, ORGLA07G0075000, ORGLA07G0075200, ORGLA07G0075300, ORGLA07G0075500, ORGLA07G0075600, ORGLA07G0075700, ORGLA07G0075800, ORGLA07G0076100, ORGLA07G0076400, ORGLA07G0076500, ORGLA07G0076600,
ORGLA07G0076700, ORGLA07G0077200, ORGLA07G0077400, ORGLA07G0078100, ORGLA07G0079000, ORGLA07G0079100, ORGLA07G0079200, ORGLA07G0079400, ORGLA07G0079700, ORGLA07G0079800, ORGLA07G0079900, ORGLA07G0080100, ORGLA07G0080300, ORGLA07G0080700, ORGLA07G0080800, ORGLA07G0081100, ORGLA07G0081400, ORGLA07G0081500, ORGLA07G0081800, ORGLA07G0082400, ORGLA07G0082600, ORGLA07G0082700, ORGLA07G0082900, ORGLA07G0083600, ORGLA07G0083800,
ORGLA07G0084200, ORGLA07G0084500, ORGLA07G0084800, ORGLA07G0084900, ORGLA07G0085200, ORGLA07G0085300, ORGLA07G0085400, ORGLA07G0085600, ORGLA07G0085700, ORGLA07G0085900, ORGLA07G0086000, ORGLA07G0086200, ORGLA07G0086400, ORGLA07G0086500, ORGLA07G0086600, ORGLA07G0086900, ORGLA07G0087000, ORGLA07G0087300, ORGLA07G0087400, ORGLA07G0087700, ORGLA07G0087800, ORGLA07G0088000, ORGLA07G0088300, ORGLA07G0088400, ORGLA07G0088600
